FBXL7 down-regulates AURKA during mitotic entry and in early mitosis

Organism: Saccharomyces cerevisiae
Source: Reactome R-SCE-8854050; GO: negative regulation of mitotic cell cycle (GO:0045930)

Inferred computationally, by protein orthology, from the curated human pathway; names of forms and residue numbers follow that pathway's proteins.

PMID: 22306998, 25654763

Part of: G2/M Transition

Steps:

(1) SCF:FBXL7 binds AURKA
SKP1:CUL1:RBX1:FBXL7 + AURKA (IPL1) -> SCF-FBXL7:AURKA
Location: cytosol
Where:
  SKP1:CUL1:RBX1:FBXL7 = complex of SKP1, Ghost homologue of FBXL7, CDC53(1-776), RBX1 (HRT1)
  SCF-FBXL7:AURKA = complex of SKP1:CUL1:RBX1:FBXL7, AURKA (IPL1)
PMID: 22306998

Genes (4): CDC53, HRT1, IPL1, SKP1